# Glycerophospholipid metabolism - Bartonella elizabethae
KEGG pathway bez00564
Organism: Bartonella elizabethae (Prokaryotes > Bacteria > Alphaproteobacteria > Bartonella)
Genes are placed on KEGG's reference pathway by orthology. The organism may not use every step.
Class: Metabolism > Lipid metabolism

## Phosphatidylethanolamine (PE) biosynthesis, PA => PS => PE (module M00093, complete in this genome)
1) Phosphatidate => CDP-diacylglycerol. CTP + Phosphatidate <=> Diphosphate + CDP-diacylglycerol (R01799, EC 2.7.7.41). Catalysed by phosphatidate cytidylyltransferase: cdsA (NCTC12898_00806).
2) CDP-diacylglycerol => Phosphatidylserine. CDP-diacylglycerol + L-Serine <=> CMP + Phosphatidylserine (R01800, EC 2.7.8.8). Catalysed by CDP-diacylglycerol---serine O-phosphatidyltransferase: NCTC12898_00458.
3) Phosphatidylserine => Phosphatidylethanolamine. Phosphatidylserine <=> Phosphatidylethanolamine + CO2 (R02055, EC 4.1.1.65). Catalysed by phosphatidylserine decarboxylase: NCTC12898_00457.

## Further reactions
  sn-Glycero-3-phosphocholine => sn-Glycerol 3-phosphate + Choline. sn-Glycero-3-phosphocholine + H2O <=> Choline + sn-Glycerol 3-phosphate (R01030, EC 3.1.4.46). Catalysed by glycerophosphoryl diester phosphodiesterase: ugpQ (NCTC12898_00074).
  sn-Glycerol 3-phosphate <=> Glycerone phosphate. sn-Glycerol 3-phosphate + NAD+ <=> Glycerone phosphate + NADH + H+ (R00842, EC 1.1.1.94). Catalysed by glycerol-3-phosphate dehydrogenase (NAD(P)+): gpsA (NCTC12898_00009).
  1-Acyl-sn-glycerol 3-phosphate => Phosphatidate. Phosphatidate + CoA <=> 1-Acyl-sn-glycerol 3-phosphate + Acyl-CoA (R02241, EC 2.3.1.51). Catalysed by 1-acyl-sn-glycerol-3-phosphate acyltransferase: plsC (NCTC12898_01580).
  sn-Glycerol 3-phosphate <=> Glycerone phosphate. sn-Glycerol 3-phosphate + NADP+ <=> Glycerone phosphate + NADPH + H+ (R00844, EC 1.1.1.94). Catalysed by glycerol-3-phosphate dehydrogenase (NAD(P)+): gpsA.
  sn-Glycerol 3-phosphate <=> Glycerone phosphate. sn-Glycerol 3-phosphate + FAD <=> Glycerone phosphate + FADH2 (R00848, EC 1.1.5.3). Catalysed by glycerol-3-phosphate dehydrogenase: glpD (NCTC12898_00675).
  sn-Glycerol 3-phosphate => 1-Acyl-sn-glycerol 3-phosphate. Acyl phosphate + sn-Glycerol 3-phosphate <=> 1-Acyl-sn-glycerol 3-phosphate + Orthophosphate (R12241, EC 2.3.1.275). Catalysed by acyl phosphate:glycerol-3-phosphate acyltransferase: plsY (NCTC12898_00690).
  sn-Glycero-3-phosphoethanolamine => Ethanolamine + sn-Glycerol 3-phosphate. sn-Glycero-3-phosphoethanolamine + H2O <=> Ethanolamine + sn-Glycerol 3-phosphate (R01470, EC 3.1.4.46). Catalysed by glycerophosphoryl diester phosphodiesterase: ugpQ.
  CDP-diacylglycerol => Phosphatidylglycerophosphate. CDP-diacylglycerol + sn-Glycerol 3-phosphate <=> CMP + Phosphatidylglycerophosphate (R01801, EC 2.7.8.5). Catalysed by CDP-diacylglycerol---glycerol-3-phosphate 3-phosphatidyltransferase: pgsA (NCTC12898_00489).
  Phosphatidylglycerol => Cardiolipin. Phosphatidylglycerol + Phosphatidylethanolamine <=> Cardiolipin + Ethanolamine (R11062, EC 2.7.8.-). Catalysed by cardiolipin synthase C: cls (NCTC12898_00069).
  CDP-diacylglycerol => Phosphatidylcholine. CDP-diacylglycerol + Choline <=> CMP + Phosphatidylcholine (R05794, EC 2.7.8.24). Catalysed by phosphatidylcholine synthase: pcs (NCTC12898_00727).

## Other genes on the map
  NCTC12898_00628: Uncharacterised protein [K01048; EC 3.1.1.5]

## Modules complete in this genome
  Phosphatidylethanolamine (PE) biosynthesis, PA => PS => PE (M00093)
